Organism: Glycine max
Source: MapMan bin assignment (PLAZA 5.0)

Sliding clamp protein (2):
- LOC548079 (proliferating cell nuclear antigen)
- LOC100817651 (proliferating cell nuclear antigen)

PCNA sliding clamp loader complex (9):
- LOC100805231 (replication factor C subunit 3)
- LOC100781364 (replication factor C subunit 2)
- LOC100782652 (replication factor C subunit 3)
- LOC100790070 (replication factor C subunit 1)
- LOC100788329 (replication factor C subunit 2)
- LOC100802809 (replication factor C subunit 1)
- LOC100775926 (replication factor C subunit 2)
- LOC100798331 (replication factor C subunit 2)
- LOC100807039 (replication factor C subunit 3)

MapMan bin: Cell cycle organisation > DNA replication > elongation > DNA-tracking platform
Identifier: 13.2.3.4
Parent bin: Cell cycle organisation > DNA replication > elongation
Child terms with annotated genes: Cell cycle organisation > DNA replication > elongation > DNA-tracking platform > sliding clamp protein (PCNA) (2); Cell cycle organisation > DNA replication > elongation > DNA-tracking platform > PCNA sliding clamp loader complex (9)
